Organism: Hydrogenophaga crocea. Proteins placed by automatic annotation (unreviewed entries).

Other members. Genes: acpP (G9Q37_02055, A0A6G8ICZ2)

Pathway: KDO(2)-lipid A biosynthesis (glycolipid biosynthesis) in Hydrogenophaga crocea.
